Organism: Daphnia galeata. Proteins placed by automatic annotation (unreviewed entries).

Sub-pathway: selenocysteinyl-tRNA(Sec) from L-seryl-tRNA(Sec) (archaeal/eukaryal route)
Step 2 of 2: O-phospho-L-seryl-tRNA(Sec):L-selenocysteinyl-tRNA synthase (EC 2.9.1.2). Genes: DGAL_LOCUS17434 (A0A8J2S3C6)
  O-phospho-L-seryl-tRNA(Sec) + selenophosphate + H2O = L-selenocysteinyl-tRNA(Sec) + 2 phosphate [RHEA:25041]

Pathway: selenocysteinyl-tRNA(Sec) biosynthesis (aminoacyl-trna biosynthesis) in Daphnia galeata.
